Biosynthesis of unsaturated fatty acids - Vulpes lagopus (Arctic fox)
KEGG pathway vlg01040
Organism: Vulpes lagopus (Arctic fox) (Eukaryotes > Animals > Mammals > Carnivora)
The steps and any description are KEGG's general ones. This genome's genes are matched to them by orthology.
Class: Metabolism > Lipid metabolism

[beta-Oxidation, peroxisome, VLCFA (module M00861, complete in this genome)]
1. (6Z,9Z,12Z,15Z,18Z,21Z)-Tetracosahexaenoyl-CoA => (2E,6Z,9Z,12Z,15Z,18Z,21Z)-Tetracosaheptaenoyl-CoA. (6Z,9Z,12Z,15Z,18Z,21Z)-Tetracosahexaenoyl-CoA + Oxygen <=> (2E,6Z,9Z,12Z,15Z,18Z,21Z)-Tetracosaheptaenoyl-CoA + Hydrogen peroxide (R07934, EC 1.3.3.6). Catalysed by acyl-CoA oxidase: ACOX1 (121473843), ACOX3 (121489131).
2. (2E,6Z,9Z,12Z,15Z,18Z,21Z)-Tetracosaheptaenoyl-CoA => (3R,6Z,9Z,12Z,15Z,18Z,21Z)-3-Hydroxytetracosahexaenoyl-CoA. (3R,6Z,9Z,12Z,15Z,18Z,21Z)-3-Hydroxytetracosahexaenoyl-CoA <=> (2E,6Z,9Z,12Z,15Z,18Z,21Z)-Tetracosaheptaenoyl-CoA + H2O (R07935, EC 4.2.1.119). Catalysed by (3R)-3-hydroxyacyl-CoA dehydrogenase / 3a,7a,12a-trihydroxy-5b-cholest-24-enoyl-CoA hydratase / enoyl-CoA hydratase 2: HSD17B4 (121494637).
3. (3R,6Z,9Z,12Z,15Z,18Z,21Z)-3-Hydroxytetracosahexaenoyl-CoA => (6Z,9Z,12Z,15Z,18Z,21Z)-3-Oxotetracosahexaenoyl-CoA. (3R,6Z,9Z,12Z,15Z,18Z,21Z)-3-Hydroxytetracosahexaenoyl-CoA + NAD+ <=> (6Z,9Z,12Z,15Z,18Z,21Z)-3-Oxotetracosahexaenoyl-CoA + NADH + H+ (R07936, EC 1.1.1.-). Catalysed by (3R)-3-hydroxyacyl-CoA dehydrogenase / 3a,7a,12a-trihydroxy-5b-cholest-24-enoyl-CoA hydratase / enoyl-CoA hydratase 2: HSD17B4.
4. (6Z,9Z,12Z,15Z,18Z,21Z)-3-Oxotetracosahexaenoyl-CoA => (4Z,7Z,10Z,13Z,16Z,19Z)-Docosahexaenoyl-CoA. (4Z,7Z,10Z,13Z,16Z,19Z)-Docosahexaenoyl-CoA + Acetyl-CoA <=> CoA + (6Z,9Z,12Z,15Z,18Z,21Z)-3-Oxotetracosahexaenoyl-CoA (R07937, EC 2.3.1.16, 2.3.1.176). Catalysed by acetyl-CoA acyltransferase 1: ACAA1 (121478790); sterol carrier protein 2: SCP2 (121499527).
5. New starting compound: (6Z,9Z,12Z,15Z,18Z)-Tetracosapentaenoyl-CoA => (2E,6Z,9Z,12Z,15Z,18Z)-Tetracosahexaenoyl-CoA. (6Z,9Z,12Z,15Z,18Z)-Tetracosapentaenoyl-CoA + Oxygen <=> (2E,6Z,9Z,12Z,15Z,18Z)-Tetracosahexaenoyl-CoA + Hydrogen peroxide (R07950, EC 1.3.3.6). Catalysed by acyl-CoA oxidase: ACOX1, ACOX3.
6. (2E,6Z,9Z,12Z,15Z,18Z)-Tetracosahexaenoyl-CoA => (3R,6Z,9Z,12Z,15Z,18Z)-3-Hydroxytetracosapentaenoyl-CoA. (3R,6Z,9Z,12Z,15Z,18Z)-3-Hydroxytetracosapentaenoyl-CoA <=> (2E,6Z,9Z,12Z,15Z,18Z)-Tetracosahexaenoyl-CoA + H2O (R07951, EC 4.2.1.119). Catalysed by (3R)-3-hydroxyacyl-CoA dehydrogenase / 3a,7a,12a-trihydroxy-5b-cholest-24-enoyl-CoA hydratase / enoyl-CoA hydratase 2: HSD17B4.
7. (3R,6Z,9Z,12Z,15Z,18Z)-3-Hydroxytetracosapentaenoyl-CoA => (6Z,9Z,12Z,15Z,18Z)-3-Oxotetracosapentaenoyl-CoA. (3R,6Z,9Z,12Z,15Z,18Z)-3-Hydroxytetracosapentaenoyl-CoA + NAD+ <=> (6Z,9Z,12Z,15Z,18Z)-3-Oxotetracosapentaenoyl-CoA + NADH + H+ (R07952, EC 1.1.1.-). Catalysed by (3R)-3-hydroxyacyl-CoA dehydrogenase / 3a,7a,12a-trihydroxy-5b-cholest-24-enoyl-CoA hydratase / enoyl-CoA hydratase 2: HSD17B4.
8. (6Z,9Z,12Z,15Z,18Z)-3-Oxotetracosapentaenoyl-CoA => (4Z,7Z,10Z,13Z,16Z)-Docosapentaenoyl-CoA. (4Z,7Z,10Z,13Z,16Z)-Docosapentaenoyl-CoA + Acetyl-CoA <=> CoA + (6Z,9Z,12Z,15Z,18Z)-3-Oxotetracosapentaenoyl-CoA (R07953, EC 2.3.1.16, 2.3.1.176). Catalysed by acetyl-CoA acyltransferase 1: ACAA1; sterol carrier protein 2: SCP2.

[Further reactions]
(4Z,7Z,10Z,13Z,16Z,19Z)-Docosahexaenoyl-CoA => (4Z,7Z,10Z,13Z,16Z,19Z)-Docosahexaenoic acid. (4Z,7Z,10Z,13Z,16Z,19Z)-Docosahexaenoyl-CoA + H2O <=> CoA + (4Z,7Z,10Z,13Z,16Z,19Z)-Docosahexaenoic acid (R08180, EC 3.1.2.2). Catalysed by acyl-coenzyme A thioesterase 1/2/4: 121493578.
Palmitoyl-CoA => Hexadecanoic acid. Palmitoyl-CoA + H2O <=> CoA + Hexadecanoic acid (R01274, EC 3.1.2.2). Catalysed by acyl-coenzyme A thioesterase 1/2/4: 121493578; acyl-coenzyme A thioesterase 7: ACOT7 (121500761).
Palmitoyl-CoA => 3-Oxostearoyl-CoA + CO2 + CoA. Malonyl-CoA + Palmitoyl-CoA <=> 3-Oxostearoyl-CoA + CoA + CO2 (R07758, EC 2.3.1.199). Catalysed by elongation of very long chain fatty acids protein 6: ELOVL6 (121493750).
3-Oxostearoyl-CoA + NADPH + H+ => NADP+ + 3-Hydroxyoctadecanoyl-CoA. 3-Oxostearoyl-CoA + NADPH + H+ <=> 3-Hydroxyoctadecanoyl-CoA + NADP+ (R07759, EC 1.1.1.330). Catalysed by 17beta-estradiol 17-dehydrogenase / very-long-chain 3-oxoacyl-CoA reductase: HSD17B12 (121471458).
3-Hydroxyoctadecanoyl-CoA => (2E)-Octadecenoyl-CoA. 3-Hydroxyoctadecanoyl-CoA <=> (2E)-Octadecenoyl-CoA + H2O (R07760, EC 4.2.1.134). Catalysed by very-long-chain (3R)-3-hydroxyacyl-CoA dehydratase: HACD3 (121484235), HACD4 (121494346), HACD1 (121498003), HACD2 (121500674).
NADPH + H+ + (2E)-Octadecenoyl-CoA => Stearoyl-CoA. (2E)-Octadecenoyl-CoA + NADPH + H+ <=> Stearoyl-CoA + NADP+ (R07761, EC 1.3.1.93). Catalysed by very-long-chain enoyl-CoA reductase: TECR (121494403).
Stearoyl-CoA => Oleoyl-CoA. Stearoyl-CoA + 2 Ferrocytochrome b5 + Oxygen + 2 H+ <=> Oleoyl-CoA + 2 Ferricytochrome b5 + 2 H2O (R02222, EC 1.14.19.1). Catalysed by stearoyl-CoA desaturase (Delta-9 desaturase): SCD (121485547), SCD5 (121493918).
Oleoyl-CoA => (9Z)-Octadecenoic acid. Oleoyl-CoA + H2O <=> CoA + (9Z)-Octadecenoic acid (R08176, EC 3.1.2.2). Catalysed by acyl-coenzyme A thioesterase 1/2/4: 121493578; acyl-coenzyme A thioesterase 7: ACOT7.
Linoleoyl-CoA => gamma-Linolenoyl-CoA. Linoleoyl-CoA + 2 Ferrocytochrome b5 + Oxygen + 2 H+ <=> gamma-Linolenoyl-CoA + 2 Ferricytochrome b5 + 2 H2O (R03814, EC 1.14.19.3). Catalysed by acyl-CoA 6-desaturase (Delta-6 desaturase): FADS2 (121472257).
gamma-Linolenoyl-CoA => (6Z,9Z,12Z)-Octadecatrienoic acid. gamma-Linolenoyl-CoA + H2O <=> CoA + (6Z,9Z,12Z)-Octadecatrienoic acid (R08181, EC 3.1.2.2). Catalysed by acyl-coenzyme A thioesterase 1/2/4: 121493578; acyl-coenzyme A thioesterase 7: ACOT7.
Linoleoyl-CoA => Linoleate. Linoleoyl-CoA + H2O <=> CoA + Linoleate (R08177, EC 3.1.2.2). Catalysed by acyl-coenzyme A thioesterase 1/2/4: 121493578; acyl-coenzyme A thioesterase 7: ACOT7.
(9Z,12Z,15Z)-Octadecatrienoyl-CoA => (6Z,9Z,12Z,15Z)-Octadecatetraenoyl-CoA. (9Z,12Z,15Z)-Octadecatrienoyl-CoA + 2 Ferrocytochrome b5 + Oxygen + 2 H+ <=> (6Z,9Z,12Z,15Z)-Octadecatetraenoyl-CoA + 2 Ferricytochrome b5 + 2 H2O (R07933, EC 1.14.19.3). Catalysed by acyl-CoA 6-desaturase (Delta-6 desaturase): FADS2.
(9Z,12Z,15Z)-Octadecatrienoyl-CoA => (9Z,12Z,15Z)-Octadecatrienoic acid. (9Z,12Z,15Z)-Octadecatrienoyl-CoA + H2O <=> CoA + (9Z,12Z,15Z)-Octadecatrienoic acid (R08178, EC 3.1.2.2). Catalysed by acyl-coenzyme A thioesterase 1/2/4: 121493578; acyl-coenzyme A thioesterase 7: ACOT7.
Oleoyl-CoA => (6Z,9Z)-Octadecadienoyl-CoA. Oleoyl-CoA + 2 Ferrocytochrome b5 + Oxygen + 2 H+ <=> (6Z,9Z)-Octadecadienoyl-CoA + 2 Ferricytochrome b5 + 2 H2O (R12167, EC 1.14.19.3). Catalysed by acyl-CoA 6-desaturase (Delta-6 desaturase): FADS2.
Stearoyl-CoA => Octadecanoic acid. Stearoyl-CoA + H2O <=> CoA + Octadecanoic acid (R08174, EC 3.1.2.2). Catalysed by acyl-coenzyme A thioesterase 1/2/4: 121493578; acyl-coenzyme A thioesterase 7: ACOT7.
Eicosanoyl-CoA => Icosanoic acid. Eicosanoyl-CoA + H2O <=> CoA + Icosanoic acid (R08175, EC 3.1.2.2). Catalysed by acyl-coenzyme A thioesterase 1/2/4: 121493578.
(9Z,12Z,15Z,18Z,21Z)-Tetracosapentaenoyl-CoA => (6Z,9Z,12Z,15Z,18Z,21Z)-Tetracosahexaenoyl-CoA. (9Z,12Z,15Z,18Z,21Z)-Tetracosapentaenoyl-CoA + 2 Ferrocytochrome b5 + Oxygen + 2 H+ <=> (6Z,9Z,12Z,15Z,18Z,21Z)-Tetracosahexaenoyl-CoA + 2 Ferricytochrome b5 + 2 H2O (R11110, EC 1.14.19.3). Catalysed by acyl-CoA 6-desaturase (Delta-6 desaturase): FADS2.
(9Z,12Z,15Z,18Z)-Tetracosatetraenoyl-CoA => (6Z,9Z,12Z,15Z,18Z)-Tetracosapentaenoyl-CoA. (9Z,12Z,15Z,18Z)-Tetracosatetraenoyl-CoA + 2 Ferrocytochrome b5 + Oxygen + 2 H+ <=> (6Z,9Z,12Z,15Z,18Z)-Tetracosapentaenoyl-CoA + 2 Ferricytochrome b5 + 2 H2O (R11111, EC 1.14.19.3). Catalysed by acyl-CoA 6-desaturase (Delta-6 desaturase): FADS2.
Icosenoyl-CoA => (8Z,11Z)-Icosadienoyl-CoA. Icosenoyl-CoA + 2 Ferrocytochrome b5 + Oxygen + 2 H+ <=> (8Z,11Z)-Icosadienoyl-CoA + 2 Ferricytochrome b5 + 2 H2O (R12168, EC 1.14.19.3). Catalysed by acyl-CoA 6-desaturase (Delta-6 desaturase): FADS2.
(8Z,11Z)-Icosadienoyl-CoA => (5Z,8Z,11Z)-Icosatrienoyl-CoA. (8Z,11Z)-Icosadienoyl-CoA + 2 Ferrocytochrome b5 + Oxygen + 2 H+ <=> (5Z,8Z,11Z)-Icosatrienoyl-CoA + 2 Ferricytochrome b5 + 2 H2O (R12169, EC 1.14.19.44). Catalysed by acyl-CoA (8-3)-desaturase (Delta-5 desaturase): FADS1 (121472259).
(11Z,14Z,17Z)-Icosatrienoyl-CoA => (8Z,11Z,14Z,17Z)-Icosatetraenoyl-CoA. (11Z,14Z,17Z)-Icosatrienoyl-CoA + 2 Ferrocytochrome b5 + Oxygen + 2 H+ <=> (8Z,11Z,14Z,17Z)-Icosatetraenoyl-CoA + 2 Ferricytochrome b5 + 2 H2O (R12170, EC 1.14.19.3). Catalysed by acyl-CoA 6-desaturase (Delta-6 desaturase): FADS2.
(8Z,11Z,14Z,17Z)-Icosatetraenoyl-CoA => (5Z,8Z,11Z,14Z,17Z)-Icosapentaenoyl-CoA. (8Z,11Z,14Z,17Z)-Icosatetraenoyl-CoA + 2 Ferrocytochrome b5 + Oxygen + 2 H+ <=> (5Z,8Z,11Z,14Z,17Z)-Icosapentaenoyl-CoA + 2 Ferricytochrome b5 + 2 H2O (R11060, EC 1.14.19.44). Catalysed by acyl-CoA (8-3)-desaturase (Delta-5 desaturase): FADS1.
(5Z,8Z,11Z,14Z,17Z)-Icosapentaenoyl-CoA => (5Z,8Z,11Z,14Z,17Z)-Icosapentaenoic acid. (5Z,8Z,11Z,14Z,17Z)-Icosapentaenoyl-CoA + H2O <=> CoA + (5Z,8Z,11Z,14Z,17Z)-Icosapentaenoic acid (R08179, EC 3.1.2.2). Catalysed by acyl-coenzyme A thioesterase 1/2/4: 121493578.
(11Z,14Z)-Icosadienoyl-CoA => 8,11,14-Eicosatrienoyl-CoA. (11Z,14Z)-Icosadienoyl-CoA + 2 Ferrocytochrome b5 + Oxygen + 2 H+ <=> 8,11,14-Eicosatrienoyl-CoA + 2 Ferricytochrome b5 + 2 H2O (R12171, EC 1.14.19.3). Catalysed by acyl-CoA 6-desaturase (Delta-6 desaturase): FADS2.
8,11,14-Eicosatrienoyl-CoA => Dihomo-gamma-linolenate. 8,11,14-Eicosatrienoyl-CoA + H2O <=> CoA + Dihomo-gamma-linolenate (R08182, EC 3.1.2.2). Catalysed by acyl-coenzyme A thioesterase 1/2/4: 121493578.
8,11,14-Eicosatrienoyl-CoA => Arachidonyl-CoA. 8,11,14-Eicosatrienoyl-CoA + 2 Ferrocytochrome b5 + Oxygen + 2 H+ <=> Arachidonyl-CoA + 2 Ferricytochrome b5 + 2 H2O (R11059, EC 1.14.19.44). Catalysed by acyl-CoA (8-3)-desaturase (Delta-5 desaturase): FADS1.
Arachidonyl-CoA => Arachidonate. Arachidonyl-CoA + H2O <=> CoA + Arachidonate (R08183, EC 3.1.2.2). Catalysed by acyl-coenzyme A thioesterase 1/2/4: 121493578.
Palmitoyl-CoA => Sapienoyl-CoA. Palmitoyl-CoA + 2 Ferrocytochrome b5 + Oxygen + 2 H+ <=> Sapienoyl-CoA + 2 Ferricytochrome b5 + 2 H2O (R12172, EC 1.14.19.3). Catalysed by acyl-CoA 6-desaturase (Delta-6 desaturase): FADS2.
Palmitoyl-CoA => Palmitoleoyl-CoA. Palmitoyl-CoA + 2 Ferrocytochrome b5 + Oxygen + 2 H+ <=> Palmitoleoyl-CoA + 2 Ferricytochrome b5 + 2 H2O (R12173, EC 1.14.19.1). Catalysed by stearoyl-CoA desaturase (Delta-9 desaturase): SCD, SCD5.

[Other genes on the map]
121494953: acyl-coenzyme A amino acid N-acyltransferase 2-like isoform X1 [K00659; EC 2.3.1.65, 3.1.2.27, 3.1.2.2]
121494954: bile acid-CoA:amino acid N-acyltransferase-like [K00659; EC 2.3.1.65, 3.1.2.27, 3.1.2.2]
ELOVL2 (121500799): elongation of very long chain fatty acids protein 2 [K10205; EC 2.3.1.199]
ELOVL5 (121473335): elongation of very long chain fatty acids protein 5 [K10244; EC 2.3.1.199]
ELOVL1 (121481654): elongation of very long chain fatty acids protein 1 isoform X1 [K10247; EC 2.3.1.199]
ELOVL3 (121483603): elongation of very long chain fatty acids protein 3 [K10248; EC 2.3.1.199]
ELOVL4 (121473352): elongation of very long chain fatty acids protein 4 [K10249; EC 2.3.1.199]
ELOVL7 (121497215): elongation of very long chain fatty acids protein 7 [K10250; EC 2.3.1.199]

[Modules complete in this genome]
Fatty acid elongation in endoplasmic reticulum (M00415)
beta-Oxidation, peroxisome, VLCFA (M00861)
